Sulfur metabolism - Blastococcus montanus
KEGG pathway bmon00920
Organism: Blastococcus montanus (Prokaryotes > Bacteria > Actinomycetota > Blastococcus)
Genes are placed on KEGG's reference pathway by orthology. The organism may not use every step.
Only part of this genome's gene assignments is listed here.
Class: Metabolism > Energy metabolism

[Assimilatory sulfate reduction, sulfate => H2S (module M00176, complete in this genome)]
(1) Sulfate <=> Adenylyl sulfate. ATP + Sulfate <=> Diphosphate + Adenylyl sulfate (R00529, EC 2.7.7.4). Catalysed by sulfate adenylyltransferase subunit 1: ABDB74_18825; sulfate adenylyltransferase subunit 2: cysD (ABDB74_18815).
(2) Adenylyl sulfate => 3'-Phosphoadenylyl sulfate. ATP + Adenylyl sulfate <=> ADP + 3'-Phosphoadenylyl sulfate (R00509, EC 2.7.1.25). Catalysed by adenylylsulfate kinase: cysC (ABDB74_04090).
(3) 3'-Phosphoadenylyl sulfate => Sulfite. Thioredoxin + 3'-Phosphoadenylyl sulfate <=> Thioredoxin disulfide + Sulfite + Adenosine 3',5'-bisphosphate (R02021, EC 1.8.4.8). Catalysed by phosphoadenosine phosphosulfate reductase: ABDB74_04075.
(4) Sulfite <=> Hydrogen sulfide. Reaction R00858 or R00859.

[Further reactions]
* 3'-Phosphoadenylyl sulfate => Adenylyl sulfate. 3'-Phosphoadenylyl sulfate + H2O <=> Adenylyl sulfate + Orthophosphate (R00508, EC 3.1.3.7). Catalysed by 3'(2'), 5'-bisphosphate nucleotidase: ABDB74_18810.
* L-Homoserine => O-Succinyl-L-homoserine. Succinyl-CoA + L-Homoserine <=> CoA + O-Succinyl-L-homoserine (R01777, EC 2.3.1.46). Catalysed by homoserine O-acetyltransferase/O-succinyltransferase: ABDB74_19675.

[Modules complete in this genome]
* Assimilatory sulfate reduction, sulfate => H2S (M00176)
